A KEGG organism pathway
Organism: Dactylosporangium fulvum (Prokaryotes > Bacteria > Actinomycetota > Dactylosporangium)
Projected from a reference pathway through KEGG orthologs, so not all of it need apply to this organism.

[Reactions]
  Acetyl-CoA => Malonyl-CoA. ATP + Acetyl-CoA + HCO3- <=> ADP + Orthophosphate + Malonyl-CoA (R00742, EC 6.4.1.2). Catalysed by acetyl-CoA/propionyl-CoA/long-chain acyl-CoA carboxylase, biotin carboxylase, biotin carboxyl carrier protein: Dfulv_05250; acetyl-CoA/propionyl-CoA carboxylase carboxyl transferase subunit: Dfulv_40220.
  Malonyl-CoA + Acyl-carrier protein => Malonyl-[acyl-carrier protein]. Malonyl-CoA + Acyl-carrier protein <=> CoA + Malonyl-[acyl-carrier protein] (R01626, EC 2.3.1.39). Catalysed by [acyl-carrier-protein] S-malonyltransferase: Dfulv_29065, Dfulv_29070, Dfulv_40200.
  Long-chain trans-2-enoyl-[acyl-carrier protein] => Long-chain acyl-[acyl-carrier protein]. Long-chain acyl-[acyl-carrier protein] + NAD+ <=> Long-chain trans-2-enoyl-[acyl-carrier protein] + NADH + H+ (R13261, EC 1.3.1.118). Catalysed by meromycolic acid enoyl-[acyl-carrier protein] reductase: fabI (Dfulv_09945).
  Very-long-chain 3-oxoacyl-[acyl-carrier protein] => Very-long-chain (3R)-3-hydroxyacyl-[acyl-carrier protein]. Very-long-chain (3R)-3-hydroxyacyl-[acyl-carrier protein] + NADP+ <=> Very-long-chain 3-oxoacyl-[acyl-carrier protein] + NADPH + H+ (R13263, EC 1.1.1.-). Catalysed by meromycolic acid 3-oxoacyl-[acyl-carrier protein] reductase: fabG (Dfulv_09940).
  Very-long-chain trans-2-enoyl-[acyl-carrier protein] => Very-long-chain acyl-[acyl-carrier protein]. Very-long-chain acyl-[acyl-carrier protein] + NAD+ <=> Very-long-chain trans-2-enoyl-[acyl-carrier protein] + NADH + H+ (R13265, EC 1.3.1.118). Catalysed by meromycolic acid enoyl-[acyl-carrier protein] reductase: fabI.
  Ultra-long-chain mono-unsaturated 3-oxo-fatty acyl-[acyl-carrier protein] => Ultra-long-chain mono-unsaturated (3R)-3-hydroxyacyl-[acyl-carrier protein]. Ultra-long-chain mono-unsaturated (3R)-3-hydroxyacyl-[acyl-carrier protein] + NADP+ <=> Ultra-long-chain mono-unsaturated 3-oxo-fatty acyl-[acyl-carrier protein] + NADPH + H+ (R13267, EC 1.1.1.-). Catalysed by meromycolic acid 3-oxoacyl-[acyl-carrier protein] reductase: fabG.
  Ultra-long-chain mono-unsaturated trans-2-enoyl-[acyl-carrier protein] => Ultra-long-chain mono-unsaturated acyl-[acyl-carrier protein]. Ultra-long-chain mono-unsaturated acyl-[acyl-carrier protein] + NAD+ <=> Ultra-long-chain mono-unsaturated trans-2-enoyl-[acyl-carrier protein] + NADH + H+ (R13269, EC 1.3.1.118). Catalysed by meromycolic acid enoyl-[acyl-carrier protein] reductase: fabI.
  Ultra-long-chain di-unsaturated 3-oxo-fatty acyl-[acyl-carrier protein] => Ultra-long-chain di-unsaturated (3R)-3-hydroxyacyl-[acyl-carrier protein]. Ultra-long-chain di-unsaturated (3R)-3-hydroxyacyl-[acyl-carrier protein] + NADP+ <=> Ultra-long-chain di-unsaturated 3-oxo-fatty acyl-[acyl-carrier protein] + NADPH + H+ (R13271, EC 1.1.1.-). Catalysed by meromycolic acid 3-oxoacyl-[acyl-carrier protein] reductase: fabG.
  Ultra-long-chain di-unsaturated trans-2-enoyl-[acyl-carrier protein] => Ultra-long-chain di-unsaturated acyl-[acyl-carrier protein]. Ultra-long-chain di-unsaturated acyl-[acyl-carrier protein] + NAD+ <=> Ultra-long-chain di-unsaturated trans-2-enoyl-[acyl-carrier protein] + NADH + H+ (R13273, EC 1.3.1.118). Catalysed by meromycolic acid enoyl-[acyl-carrier protein] reductase: fabI.
  Very-long-chain acyl-CoA => Very-long-chain alpha-carboxyacyl-CoA. ATP + Very-long-chain acyl-CoA + HCO3- <=> ADP + Orthophosphate + Very-long-chain alpha-carboxyacyl-CoA (R13256, EC 6.4.1.-). Catalysed by acetyl-CoA/propionyl-CoA/long-chain acyl-CoA carboxylase, biotin carboxylase, biotin carboxyl carrier protein: Dfulv_05250; propionyl-CoA/long-chain acyl-CoA carboxylase carboxyl transferase subunit: Dfulv_05305.
  Apo-[acyl-carrier protein] => Acyl-carrier protein. CoA + Apo-[acyl-carrier protein] <=> Adenosine 3',5'-bisphosphate + Acyl-carrier protein (R01625, EC 2.7.8.7). Catalysed by holo-[acyl-carrier protein] synthase: Dfulv_44160; enterobactin synthetase component D / holo-[acyl-carrier protein] synthase: Dfulv_28950.

[Other genes on the map]
  Dfulv_24810: acyl-ACP desaturase [K03921; EC 1.14.19.2, 1.14.19.11, 1.14.19.26]

The pathway described above: Mycolic acid biosynthesis - Dactylosporangium fulvum
KEGG pathway dfu00074
Class: Metabolism > Lipid metabolism
